Transport, Outer Membrane in Sebaldella termitidis ATCC 33386
Subsystem of EMBL GEMs Sebaldella termitidis ATCC 33386, a genome-scale metabolic model of Sebaldella termitidis ATCC 33386. It holds 14 reactions and 3 genes.
The model file names no subsystems; reactions are grouped by the subsystem or pathway that their identifiers have in BiGG, VMH, KEGG or MetaCyc, so a group may be only a fragment of its pathway.

1. 1,3-propanediol transporter via diffusion (extracellular to periplasm) (13PPDtex)
   1,3-Propanediol [extracellular space] <=> 1,3-Propanediol [periplasm]

2. 1,4-alpha-D-glucan transport via diffusion (extracellular to periplasm) irreversible (14GLUCANtexi), EC 2.4.1.161
   1,4-alpha-D-glucan [extracellular space] => 1,4-alpha-D-glucan [periplasm]

3. 4-hydroxybenzaldehyde transport via diffusion (extracellular to periplasm) (4HBALDtex)
   4-Hydroxybenzaldehyde [extracellular space] <=> 4-Hydroxybenzaldehyde [periplasm]
   Genes: WP_012860195.1 or WP_012862208.1

4. 4-Hydroxybenzoate transport (extracellular) (4HBZtex)
   4-Hydroxybenzoate [extracellular space] <=> 4-Hydroxybenzoate [periplasm]
   Genes: WP_012860195.1 or WP_012862208.1

5. Adenosine transport via diffusion (extracellular to periplasm) (ADNtex)
   Adenosine [extracellular space] <=> Adenosine [periplasm]

6. Benzaldehyde transport via diffusion (Extra-organism to periplasm) (BZALtex)
   Benzaldehyde [periplasm] <=> Benzaldehyde [extracellular space]
   Genes: WP_012860195.1 or WP_012862208.1

7. Cromate transport via diffusion (extracellular to periplasm) (CRO4tex)
   Chromate [extracellular space] <=> Chromate [periplasm]
   Genes: WP_012860195.1 or WP_012862208.1

8. Guanine transport via diffusion (extracellular to periplasm) (GUAtex)
   Guanine [extracellular space] <=> Guanine [periplasm]
   Genes: WP_012860195.1 or WP_012862208.1

9. 4-hydroxyphenylacetate transport via diffusion (extracellular to periplasm) (HPAtex)
   4-Hydroxyphenylacetate [extracellular space] <=> 4-Hydroxyphenylacetate [periplasm]
   Genes: WP_012859711.1

10. Isobutyrate transport via diffusion (extracellular to periplasm) (IBTtex)
   Isobutyrate [extracellular space] <=> Isobutyrate [periplasm]
   Genes: WP_012860195.1 or WP_012862208.1

11. KDO(2)-lipid IV A transport via vector (periplasm to extracellular) (K2L4Atex)
   KDO(2)-lipid IV(A) [periplasm] => KDO(2)-lipid IV(A) [extracellular space]

12. Oxalate:Formate antiporter (extracellular to periplasm) (OXFOtex)
   Oxalate [extracellular space] <=> Oxalate [periplasm]
   Genes: WP_012860195.1 or WP_012862208.1

13. Toluene  outer membrane porin transport (TOLtex)
   Toluene [extracellular space] <=> Toluene [periplasm]
   Genes: WP_012860195.1 or WP_012862208.1

14. Uridine transport via diffusion (extracellular to periplasm) (URItex)
   Uridine [extracellular space] <=> Uridine [periplasm]